Organism: Helianthus annuus
Source: MapMan bin assignment (PLAZA 5.0)

Component SGF11 (1):
HanXRQChr11g0334701

Component UBP22 (1):
HanXRQChr17g0536381

Component SUS1/ENY2 (1):
HanXRQChr12g0385431

MapMan bin: RNA biosynthesis > RNA polymerase II-dependent transcription > transcription co-activation > SAGA complex > DUB histone deubiquitinating module
Identifier: 15.3.4.3.2
Parent bin: RNA biosynthesis > RNA polymerase II-dependent transcription > transcription co-activation > SAGA complex
Child terms with annotated genes: RNA biosynthesis > RNA polymerase II-dependent transcription > transcription co-activation > SAGA complex > DUB histone deubiquitinating module > component SGF11 (1); RNA biosynthesis > RNA polymerase II-dependent transcription > transcription co-activation > SAGA complex > DUB histone deubiquitinating module > component UBP22 (1); RNA biosynthesis > RNA polymerase II-dependent transcription > transcription co-activation > SAGA complex > DUB histone deubiquitinating module > component SUS1/ENY2 (1)
